# RNA biosynthesis > RNA polymerase II-dependent transcription > transcription initiation > TFIIf basal transcription factor heterodimer

Organism: Chenopodium quinoa
Source: MapMan bin assignment (PLAZA 5.0)

RNA biosynthesis > RNA polymerase II-dependent transcription > transcription initiation > TFIIf basal transcription factor heterodimer > subunit alpha (2):
- AUR62012783
- LOC110731263 (transcription initiation factor IIF subunit alpha-like)

RNA biosynthesis > RNA polymerase II-dependent transcription > transcription initiation > TFIIf basal transcription factor heterodimer > subunit beta (4):
- LOC110724733 (general transcription factor IIF subunit 2-like)
- LOC110683738 (general transcription factor IIF subunit 2-like)
- LOC110723310 (general transcription factor IIF subunit 2-like)
- LOC110710380 (general transcription factor IIF subunit 2-like)

Identifier: 15.3.3.4
Parent bin: RNA biosynthesis > RNA polymerase II-dependent transcription > transcription initiation
Child terms with annotated genes: RNA biosynthesis > RNA polymerase II-dependent transcription > transcription initiation > TFIIf basal transcription factor heterodimer > subunit alpha (2); RNA biosynthesis > RNA polymerase II-dependent transcription > transcription initiation > TFIIf basal transcription factor heterodimer > subunit beta (4)
